Srcin1
Organism: Mus musculus (translated from human by orthology)
Identifier: A0A571BG39

Regulation collected from pathway and interaction resources:
1. Src (Proto-oncogene tyrosine-protein kinase Src) activates Srcin1 [Adhesome, DOMINO, SIGNOR; PMID 17525734, 8647432]
2. Abl1 (Tyrosine-protein kinase ABL1) acts on Srcin1 [PhosphoSite, SIGNOR, iPTMnet; PMID 23383002]
3. Alk (ALK tyrosine kinase receptor) acts on Srcin1 [PhosphoSite, iPTMnet; PMID 23383002]
4. Binding partners, no direction known: Bcar1 [Adhesome, HPRD, SPIKE; PMID 14657239]; Csk [Adhesome, ELM, HINT; PMID 17525734, 23383002]; Snap25 [HPRD, Lit-BM-17; PMID 10625663]; Sorbs3 [Adhesome, Lit-BM-17; PMID 18662323]